Organism: Litchfieldella anticariensis FP35 = DSM 16096. Proteins placed by automatic annotation (unreviewed entries).

Sub-pathway: glycine from L-serine
Step 1 of 1: glycine hydroxymethyltransferase (EC 2.1.2.1). Genes: glyA (L861_11615, S2KKN1), glyA (L861_16080, S2KNT7)
  (6R)-5,10-methylene-5,6,7,8-tetrahydrofolate + glycine + H2O = (6S)-5,6,7,8-tetrahydrofolate + L-serine [RHEA:15481]

Pathway: glycine biosynthesis (amino-acid biosynthesis) in Litchfieldella anticariensis FP35 = DSM 16096.
